A KEGG organism pathway
Organism: Amycolatopsis rhabdoformis (Prokaryotes > Bacteria > Actinomycetota > Amycolatopsis)
Derived from the reference map by orthology, which does not show that the pathway is active here.
Only part of this genome's gene assignments is listed here.

Reactions
* Methylphosphonate => alpha-D-Ribose 1-methylphosphonate 5-triphosphate. ATP + Methylphosphonate <=> alpha-D-Ribose 1-methylphosphonate 5-triphosphate + Adenine (R10185, EC 2.7.8.37). Catalysed by alpha-D-ribose 1-methylphosphonate 5-triphosphate synthase subunit PhnH: phnH (VSH64_05210); alpha-D-ribose 1-methylphosphonate 5-triphosphate synthase subunit PhnG: phnG (VSH64_05215).

Name of this pathway: Phosphonate and phosphinate metabolism - Amycolatopsis rhabdoformis
KEGG pathway arhd00440
Class: Metabolism > Metabolism of other amino acids
